CTP biosynthesis via de novo pathway in Kitasatospora aureofaciens

Class: Pyrimidine metabolism. Proteins placed by automatic annotation (unreviewed entries).

Sub-pathway: UDP from UMP (UMPK route)
Step 1 of 1: UMP kinase (EC 2.7.4.22). Genes: pyrH (HS99_0034755, A0A1E7N3D9)
  UMP + ATP = UDP + ADP [RHEA:24400]

Sub-pathway: CTP from UDP
Step 2 of 2: CTP synthase (glutamine hydrolyzing) (EC 6.3.4.2). Genes: HS99_0006935 (A0A1E7N4M1)
  UTP + L-glutamine + ATP + H2O = CTP + L-glutamate + ADP + phosphate + 2 H(+) [RHEA:26426]
Step 2 of 2: CTP synthase (glutamine hydrolyzing) (EC 6.3.4.2). Genes: pyrG (HS99_0032305, A0A1E7N454)
  UTP + L-glutamine + ATP + H2O = CTP + L-glutamate + ADP + phosphate + 2 H(+) [RHEA:26426]
  L-glutamine + H2O = L-glutamate + NH4(+) [RHEA:15889]
  UTP + NH4(+) + ATP = CTP + ADP + phosphate + 2 H(+) [RHEA:16597]
Step 2 of 2: CTP synthase (glutamine hydrolyzing) (EC 6.3.4.2). Genes: pyrG (HS99_0039490, A0A1E7MXM9)
  UTP + L-glutamine + ATP + H2O = CTP + L-glutamate + ADP + phosphate + 2 H(+) [RHEA:26426]
  UTP + NH4(+) + ATP = CTP + ADP + phosphate + 2 H(+) [RHEA:16597]
  L-glutamine + H2O = L-glutamate + NH4(+) [RHEA:15889]
